Prephenate biosynthesis in Xanthomonas graminis pv. arrhenatheri LMG 727

Class: Metabolic intermediate biosynthesis. Proteins placed by automatic annotation (unreviewed entries).

Sub-pathway: prephenate from chorismate
Step 1 of 1: chorismate mutase (EC 5.4.99.5). Genes: XTALMG727_2786 (A0A0K2ZZL4)
  chorismate = prephenate [RHEA:13897]
Step 1 of 1: chorismate mutase (EC 5.4.99.5); prephenate dehydratase (EC 4.2.1.51). Genes: pheA (XTALMG727_2616, A0A0K2ZU62)
  chorismate = prephenate [RHEA:13897]
  prephenate + H(+) = 3-phenylpyruvate + CO2 + H2O [RHEA:21648]
